Organism: Setaria viridis
Source: MapMan bin assignment (PLAZA 5.0)

Genes assigned to this bin (8):
LOC117856800 LOC117853220 Sevir.4G222900 LOC117851053 LOC117853048 LOC117863707 LOC117858299 LOC117837579

MapMan bin: Chromatin organisation > DNA methylation > RNA-directed DNA methylation (RdDM) pathway > auxiliary factor (MORC)
Identifier: 12.5.1.2
Parent bin: Chromatin organisation > DNA methylation > RNA-directed DNA methylation (RdDM) pathway
